Phospholipid metabolism in Brevibacillus laterosporus LMG 15441

Class: Lipid metabolism. Proteins placed by automatic annotation (unreviewed entries).

Member: acyl phosphate:glycerol-3-phosphate acyltransferase (EC 2.3.1.275). Genes: plsY (BRLA_c018790, A0A075R3Z1)
  an acyl phosphate + sn-glycerol 3-phosphate = a 1-acyl-sn-glycero-3-phosphate + phosphate [RHEA:34075]
Member: phosphate acyltransferase (EC 2.3.1.274). Genes: plsX (BRLA_c033460, A0A075R8Q6)
  a fatty acyl-[ACP] + phosphate = an acyl phosphate + holo-[ACP] [RHEA:42292]
